Fatty acid biosynthesis in Ruegeria faecimaris

Class: Lipid metabolism. Proteins placed by automatic annotation (unreviewed entries).

Member: enoyl-[acyl-carrier-protein] reductase (NADH) (EC 1.3.1.9). Genes: SAMN06265380_101470 (A0A521B0Q5), SAMN06265380_11457 (A0A521EWI9)
  a 2,3-saturated acyl-[ACP] + NAD(+) = a (2E)-enoyl-[ACP] + NADH + H(+) [RHEA:10240]
Member: beta-ketoacyl-[acyl-carrier-protein] synthase III (EC 2.3.1.180). Genes: fabH (SAMN06265380_101317, A0A521ATC6)
  malonyl-[ACP] + acetyl-CoA + H(+) = 3-oxobutanoyl-[ACP] + CO2 + CoA [RHEA:12080]
Member: 3-hydroxyacyl-[acyl-carrier-protein] dehydratase (EC 4.2.1.59). Genes: SAMN06265380_11459 (A0A521EWL2)
  a (3R)-hydroxyacyl-[ACP] = a (2E)-enoyl-[ACP] + H2O [RHEA:13097]
Member: 3-oxoacyl-[acyl-carrier-protein] reductase (EC 1.1.1.100). Genes: SAMN06265380_101214 (A0A521AMF8)
  a (3R)-hydroxyacyl-[ACP] + NADP(+) = a 3-oxoacyl-[ACP] + NADPH + H(+) [RHEA:17397]
Member: beta-ketoacyl-[acyl-carrier-protein] synthase I (EC 2.3.1.41); beta-ketoacyl-[acyl-carrier-protein] synthase II (EC 2.3.1.179). Genes: SAMN06265380_101218 (A0A521AMC8)
  a fatty acyl-[ACP] + malonyl-[ACP] + H(+) = a 3-oxoacyl-[ACP] + holo-[ACP] + CO2 [RHEA:22836]
  (9Z)-hexadecenoyl-[ACP] + malonyl-[ACP] + H(+) = 3-oxo-(11Z)-octadecenoyl-[ACP] + holo-[ACP] + CO2 [RHEA:55040]
Other members. Genes: acpP (SAMN06265380_101215, A0A521AMC2), SAMN06265380_108107 (A0A521E1S8)
